Pathway: Ubiquinone and other terpenoid-quinone biosynthesis - Phragmites australis (common reed)
KEGG pathway paua00130
Organism: Phragmites australis (common reed) (Eukaryotes > Plants > Monocots > Grass family)
Genes are placed on KEGG's reference pathway by orthology. The organism may not use every step.
Class: Metabolism > Metabolism of cofactors and vitamins

Tocopherol/tocotorienol biosynthesis, homogentisate + phytyl/geranylgeranyl-PP => tocopherol/tocotorienol (module M00112, complete in this genome):
(1) Phytyl diphosphate + Homogentisate => 2-Methyl-6-phytylquinol. Phytyl diphosphate + Homogentisate <=> 2-Methyl-6-phytylquinol + Diphosphate + CO2 (R07500, EC 2.5.1.115). Catalysed by homogentisate phytyltransferase / homogentisate geranylgeranyltransferase: 133883418, 133927119, 133927158.
(2) 2-Methyl-6-phytylquinol => 2,3-Dimethyl-5-phytylquinol. 2-Methyl-6-phytylquinol + S-Adenosyl-L-methionine <=> 2,3-Dimethyl-5-phytylquinol + S-Adenosyl-L-homocysteine (R07501, EC 2.1.1.295). Catalysed by MPBQ/MSBQ methyltransferase: 133892054, 133904403, 133906650.
(3) 2,3-Dimethyl-5-phytylquinol <=> gamma-Tocopherol (R07502, EC 5.5.1.24). Catalysed by tocopherol cyclase: 133918787.
(4) gamma-Tocopherol => alpha-Tocopherol. S-Adenosyl-L-methionine + gamma-Tocopherol <=> S-Adenosyl-L-homocysteine + alpha-Tocopherol (R07236, EC 2.1.1.95). Catalysed by tocopherol O-methyltransferase: 133919600, 133921443.
(5) From the product of step 1: 2-Methyl-6-phytylquinol <=> delta-Tocopherol (R07503, EC 5.5.1.24). Catalysed by tocopherol cyclase: 133918787.
(6) delta-Tocopherol => beta-Tocopherol. delta-Tocopherol + S-Adenosyl-L-methionine <=> beta-Tocopherol + S-Adenosyl-L-homocysteine (R07504, EC 2.1.1.95). Catalysed by tocopherol O-methyltransferase: 133919600, 133921443.
(7) From the substrate of step 1: Geranylgeranyl diphosphate + Homogentisate => 6-Geranylgeranyl-2-methylbenzene-1,4-diol. Geranylgeranyl diphosphate + Homogentisate <=> Diphosphate + 6-Geranylgeranyl-2-methylbenzene-1,4-diol + CO2 (R10708, EC 2.5.1.116). Catalysed by homogentisate phytyltransferase / homogentisate geranylgeranyltransferase: 133883418, 133927119, 133927158.
(8) 6-Geranylgeranyl-2-methylbenzene-1,4-diol => 6-Geranylgeranyl-2,3-dimethylbenzene-1,4-diol. S-Adenosyl-L-methionine + 6-Geranylgeranyl-2-methylbenzene-1,4-diol <=> S-Adenosyl-L-homocysteine + 6-Geranylgeranyl-2,3-dimethylbenzene-1,4-diol (R10710, EC 2.1.1.295). Catalysed by MPBQ/MSBQ methyltransferase: 133892054, 133904403, 133906650.
(9) 6-Geranylgeranyl-2,3-dimethylbenzene-1,4-diol => gamma-Tocotrienol. gamma-Tocotrienol <=> 6-Geranylgeranyl-2,3-dimethylbenzene-1,4-diol (R10624, EC 5.5.1.24). Catalysed by tocopherol cyclase: 133918787.
(10) gamma-Tocotrienol => alpha-Tocotrienol. S-Adenosyl-L-methionine + gamma-Tocotrienol <=> S-Adenosyl-L-homocysteine + alpha-Tocotrienol (R10491, EC 2.1.1.95). Catalysed by tocopherol O-methyltransferase: 133919600, 133921443.
(11) From the product of step 7: 6-Geranylgeranyl-2-methylbenzene-1,4-diol => delta-Tocotrienol. delta-Tocotrienol <=> 6-Geranylgeranyl-2-methylbenzene-1,4-diol (R10623, EC 5.5.1.24). Catalysed by tocopherol cyclase: 133918787.
(12) delta-Tocotrienol => beta-Tocotrienol. S-Adenosyl-L-methionine + delta-Tocotrienol <=> S-Adenosyl-L-homocysteine + beta-Tocotrienol (R10492, EC 2.1.1.95). Catalysed by tocopherol O-methyltransferase: 133919600, 133921443.

Phylloquinone biosynthesis, chorismate (+ phytyl-PP) => phylloquinol (module M00932, complete in this genome):
(1) Chorismate <=> Isochorismate (R01717, EC 5.4.4.2). Catalysed by menaquinone-specific isochorismate synthase: 133897250, 133901945; isochorismate synthase / 2-succinyl-5-enolpyruvyl-6-hydroxy-3-cyclohexene-1-carboxylate synthase / 2-succinyl-6-hydroxy-2,4-cyclohexadiene-1-carboxylate synthase / o-succinylbenzoate synthase: 133919175.
(2) Isochorismate => 2-Succinyl-5-enolpyruvyl-6-hydroxy-3-cyclohexene-1-carboxylate. Isochorismate + 2-Oxoglutarate <=> 2-Succinyl-5-enolpyruvyl-6-hydroxy-3-cyclohexene-1-carboxylate + CO2 (R08165, EC 2.2.1.9). Catalysed by isochorismate synthase / 2-succinyl-5-enolpyruvyl-6-hydroxy-3-cyclohexene-1-carboxylate synthase / 2-succinyl-6-hydroxy-2,4-cyclohexadiene-1-carboxylate synthase / o-succinylbenzoate synthase: 133919175.
(3) 2-Succinyl-5-enolpyruvyl-6-hydroxy-3-cyclohexene-1-carboxylate => (1R,6R)-6-Hydroxy-2-succinylcyclohexa-2,4-diene-1-carboxylate. 2-Succinyl-5-enolpyruvyl-6-hydroxy-3-cyclohexene-1-carboxylate <=> (1R,6R)-6-Hydroxy-2-succinylcyclohexa-2,4-diene-1-carboxylate + Pyruvate (R08166, EC 4.2.99.20). Catalysed by isochorismate synthase / 2-succinyl-5-enolpyruvyl-6-hydroxy-3-cyclohexene-1-carboxylate synthase / 2-succinyl-6-hydroxy-2,4-cyclohexadiene-1-carboxylate synthase / o-succinylbenzoate synthase: 133919175.
(4) (1R,6R)-6-Hydroxy-2-succinylcyclohexa-2,4-diene-1-carboxylate => 2-Succinylbenzoate. 2-Succinylbenzoate + H2O <=> (1R,6R)-6-Hydroxy-2-succinylcyclohexa-2,4-diene-1-carboxylate (R04031, EC 4.2.1.113). Catalysed by isochorismate synthase / 2-succinyl-5-enolpyruvyl-6-hydroxy-3-cyclohexene-1-carboxylate synthase / 2-succinyl-6-hydroxy-2,4-cyclohexadiene-1-carboxylate synthase / o-succinylbenzoate synthase: 133919175.
(5) 2-Succinylbenzoate => 2-Succinylbenzoyl-CoA. ATP + 2-Succinylbenzoate + CoA <=> AMP + Diphosphate + 2-Succinylbenzoyl-CoA (R04030, EC 6.2.1.26). Catalysed by o-succinylbenzoate---CoA ligase: 133899621.
(6) 2-Succinylbenzoyl-CoA <=> 1,4-Dihydroxy-2-naphthoyl-CoA. 2-Succinylbenzoyl-CoA <=> 1,4-Dihydroxy-2-naphthoyl-CoA + H2O (R07263, EC 4.1.3.36). Catalysed by naphthoate synthase: 133917787.
(7) 1,4-Dihydroxy-2-naphthoyl-CoA => 1,4-Dihydroxy-2-naphthoate. 1,4-Dihydroxy-2-naphthoyl-CoA + H2O <=> 1,4-Dihydroxy-2-naphthoate + CoA (R07262, EC 3.1.2.28). Catalysed by 1,4-dihydroxy-2-naphthoyl-CoA hydrolase: 133885221, 133905188, 133905853, 133915687.
(8) 1,4-Dihydroxy-2-naphthoate => 2-Carboxy-1,4-naphthoquinone. Reaction R12254. No gene is listed for this step.
(9) 2-Carboxy-1,4-naphthoquinone + Phytyl diphosphate => 2-Phytyl-1,4-naphthoquinone. Phytyl diphosphate + 2-Carboxy-1,4-naphthoquinone <=> 2-Phytyl-1,4-naphthoquinone + Diphosphate + CO2 (R12255, EC 2.5.1.130). Catalysed by 2-carboxy-1,4-naphthoquinone phytyltransferase: 133911784.
(10) 2-Phytyl-1,4-naphthoquinone => Demethylphylloquinol. 2-Phytyl-1,4-naphthoquinone + NADPH + H+ <=> Demethylphylloquinol + NADP+ (R11061, EC 1.6.5.12). Catalysed by demethylphylloquinone reductase: 133930622.
(11) Demethylphylloquinol => Phylloquinol. Demethylphylloquinol + S-Adenosyl-L-methionine <=> Phylloquinol + S-Adenosyl-L-homocysteine (R04994, EC 2.1.1.329). Catalysed by demethylphylloquinol methyltransferase: 133889243, 133925541.

Plastoquinone biosynthesis, homogentisate + solanesyl-PP => plastoquinol (module M00933, complete in this genome):
(1) Homogentisate + all-trans-Nonaprenyl diphosphate => 2-Methyl-6-solanyl-1,4-benzoquinol. Homogentisate + all-trans-Nonaprenyl diphosphate <=> 2-Methyl-6-solanyl-1,4-benzoquinol + Diphosphate + CO2 (R08782, EC 2.5.1.117). Catalysed by homogentisate solanesyltransferase: 133890768, 133891990.
(2) 2-Methyl-6-solanyl-1,4-benzoquinol => Plastoquinol-9. S-Adenosyl-L-methionine + 2-Methyl-6-solanyl-1,4-benzoquinol <=> S-Adenosyl-L-homocysteine + Plastoquinol-9 (R10709, EC 2.1.1.295). Catalysed by MPBQ/MSBQ methyltransferase: 133892054, 133904403, 133906650.

Ubiquinone biosynthesis, eukaryotes, 4-hydroxybenzoate + polyprenyl-PP => ubiquinone (module M00128, partly present):
(1) 4-Hydroxybenzoate + all-trans-Polyprenyl diphosphate => 4-Hydroxy-3-polyprenylbenzoate. all-trans-Polyprenyl diphosphate + 4-Hydroxybenzoate <=> 4-Hydroxy-3-polyprenylbenzoate + Diphosphate (R05000, EC 2.5.1.39). Catalysed by 4-hydroxybenzoate polyprenyltransferase: 133920854.
(2) 4-Hydroxy-3-polyprenylbenzoate => 3,4-Dihydroxy-5-polyprenylbenzoate. 4-Hydroxy-3-polyprenylbenzoate + 2 Reduced [2Fe-2S] ferredoxin + Oxygen + 2 H+ <=> 3,4-Dihydroxy-5-polyprenylbenzoate + 2 Oxidized [2Fe-2S] ferredoxin + H2O (R08770, EC 1.14.15.45). Catalysed by 4-hydroxy-3-polyprenylbenzoate 5-hydroxylase / 2-methoxy-6-polyprenylphenol 4-hydroxylase: 133913740, 133915047.
(3) 3,4-Dihydroxy-5-polyprenylbenzoate => 3-Methoxy-4-hydroxy-5-polyprenylbenzoate. 3,4-Dihydroxy-5-polyprenylbenzoate + S-Adenosyl-L-methionine <=> 3-Methoxy-4-hydroxy-5-polyprenylbenzoate + S-Adenosyl-L-homocysteine (R08771, EC 2.1.1.114). Catalysed by polyprenyldihydroxybenzoate methyltransferase / 3-demethylubiquinol 3-O-methyltransferase: 133926258, 133930847.
(4) 3-Methoxy-4-hydroxy-5-polyprenylbenzoate => 2-Polyprenyl-6-methoxyphenol. 3-Methoxy-4-hydroxy-5-polyprenylbenzoate <=> 2-Polyprenyl-6-methoxyphenol + CO2 (R08772, EC 4.1.1.130). Catalysed by 4-hydroxy-3-methoxy-5-polyprenylbenzoate decarboxylase: 133925233.
(5) 2-Polyprenyl-6-methoxyphenol => 2-Methoxy-6-all-trans-polyprenyl-1,4-benzoquinol. 2-Polyprenyl-6-methoxyphenol + 2 Reduced [2Fe-2S] ferredoxin + Oxygen + 2 H+ <=> 2-Methoxy-6-all-trans-polyprenyl-1,4-benzoquinol + 2 Oxidized [2Fe-2S] ferredoxin + H2O (R13426, EC 1.14.15.46). Catalysed by 4-hydroxy-3-polyprenylbenzoate 5-hydroxylase / 2-methoxy-6-polyprenylphenol 4-hydroxylase: 133913740, 133915047.
(6) 2-Methoxy-6-all-trans-polyprenyl-1,4-benzoquinol => 5-Methoxy-2-methyl-3-(all-trans-polyprenyl)benzene-1,4-diol. S-Adenosyl-L-methionine + 2-Methoxy-6-all-trans-polyprenyl-1,4-benzoquinol <=> S-Adenosyl-L-homocysteine + 5-Methoxy-2-methyl-3-(all-trans-polyprenyl)benzene-1,4-diol (R09737, EC 2.1.1.201). Catalysed by 2-methoxy-6-polyprenyl-1,4-benzoquinol methylase: 133909704, 133929945.
(7) 5-Methoxy-2-methyl-3-(all-trans-polyprenyl)benzene-1,4-diol <=> 2-Polyprenyl-3-methyl-6-methoxy-1,4-benzoquinone. Reaction R13456. No gene is listed for this step.
(8) 2-Polyprenyl-3-methyl-6-methoxy-1,4-benzoquinone => 2-Polyprenyl-3-methyl-5-hydroxy-6-methoxy-1,4-benzoquinone. Reaction R13408. No gene is listed for this step.
(9) 2-Polyprenyl-3-methyl-5-hydroxy-6-methoxy-1,4-benzoquinone <=> Ubiquinone. 2-Polyprenyl-3-methyl-5-hydroxy-6-methoxy-1,4-benzoquinone + S-Adenosyl-L-methionine <=> Ubiquinone + S-Adenosyl-L-homocysteine (R08781, EC 2.1.1.64). Catalysed by polyprenyldihydroxybenzoate methyltransferase / 3-demethylubiquinol 3-O-methyltransferase: 133926258, 133930847.

Further reactions:
- Phylloquinone => Phylloquinol. Phylloquinone + NADH + H+ <=> Phylloquinol + NAD+ (R03816, EC 1.6.5.2). Catalysed by NAD(P)H dehydrogenase (quinone): 133884596, 133890825, 133907736, 133908896, 133922185, 133929165.
- Menaquinone => Menaquinol. Menaquinone + H+ + NADH <=> Menaquinol + NAD+ (R02964, EC 1.6.5.2). Catalysed by NAD(P)H dehydrogenase (quinone): 133884596, 133890825, 133907736, 133908896, 133922185, 133929165.
- L-Tyrosine => 3-(4-Hydroxyphenyl)pyruvate. L-Tyrosine + 2-Oxoglutarate <=> 3-(4-Hydroxyphenyl)pyruvate + L-Glutamate (R00734, EC 2.6.1.5). Catalysed by tyrosine aminotransferase: 133887289, 133887358, 133900080, 133900356, 133918830.
- 3-(4-Hydroxyphenyl)pyruvate => Homogentisate. 3-(4-Hydroxyphenyl)pyruvate + Oxygen <=> Homogentisate + CO2 (R02521, EC 1.13.11.27). Catalysed by 4-hydroxyphenylpyruvate dioxygenase: 133918428, 133922614.
- 4-Coumarate => p-Coumaroyl-CoA. ATP + 4-Coumarate + CoA <=> AMP + Diphosphate + p-Coumaroyl-CoA (R01616, EC 6.2.1.12). Catalysed by 4-coumarate--CoA ligase: 133883411, 133886704, 133889259, 133899341, 133899620, 133903838, 133906969, 133909393, 133912596, 133912784, 133916902, 133918475, 133921471, 133922563, 133927154.
- 2-Hexaprenyl-3-methyl-5-hydroxy-6-methoxy-1,4-benzoquinone => Ubiquinone. 2-Hexaprenyl-3-methyl-5-hydroxy-6-methoxy-1,4-benzoquinone + S-Adenosyl-L-methionine <=> Ubiquinone-6 + S-Adenosyl-L-homocysteine (R02175, EC 2.1.1.64). Catalysed by polyprenyldihydroxybenzoate methyltransferase / 3-demethylubiquinol 3-O-methyltransferase: 133926258, 133930847.
- trans-Cinnamate => 4-Coumarate. trans-Cinnamate + [Reduced NADPH---hemoprotein reductase] + Oxygen <=> 4-Coumarate + [Oxidized NADPH---hemoprotein reductase] + H2O (R02253, EC 1.14.14.91). Catalysed by trans-cinnamate 4-monooxygenase: 133884488, 133918922, 133923336, 133928677.
- S-Adenosyl-L-methionine + 3-Demethylubiquinone-9 <=> S-Adenosyl-L-homocysteine + Ubiquinone-9 (R07235, EC 2.1.1.64). Catalysed by polyprenyldihydroxybenzoate methyltransferase / 3-demethylubiquinol 3-O-methyltransferase: 133926258, 133930847.
- 2-Polyprenyl-6-methoxyphenol + Oxygen <=> 2-Polyprenyl-6-methoxy-1,4-benzoquinone + H2O (R08773, EC 1.14.13.-). Catalysed by 4-hydroxy-3-polyprenylbenzoate 5-hydroxylase / 2-methoxy-6-polyprenylphenol 4-hydroxylase: 133913740, 133915047.
- 2-Polyprenyl-6-methoxy-1,4-benzoquinone + S-Adenosyl-L-methionine <=> 2-Polyprenyl-3-methyl-6-methoxy-1,4-benzoquinone + S-Adenosyl-L-homocysteine (R08774). Catalysed by 2-methoxy-6-polyprenyl-1,4-benzoquinol methylase: 133909704, 133929945.

Modules complete in this genome:
- Tocopherol/tocotorienol biosynthesis, homogentisate + phytyl/geranylgeranyl-PP => tocopherol/tocotorienol (M00112)
- Phylloquinone biosynthesis, chorismate (+ phytyl-PP) => phylloquinol (M00932)
- Plastoquinone biosynthesis, homogentisate + solanesyl-PP => plastoquinol (M00933)
